A KEGG organism pathway
Organism: Vicia villosa (hairy vetch) (Eukaryotes > Plants > Eudicots > Pea family)
Derived from the reference map by orthology, which does not show that the pathway is active here.

Genes
- 131601336: AMP deaminase-like [K01490; EC 3.5.4.6]
- 131609377: AMP deaminase-like [K01490; EC 3.5.4.6]
- 131594887: enolase 1, chloroplastic [K01689; EC 4.2.1.11]
- 131611003: enolase [K01689; EC 4.2.1.11]
- 131615668: cytosolic enolase 3 [K01689; EC 4.2.1.11]
- 131647638: enolase [K01689; EC 4.2.1.11]
- 131596472: LIM domain-containing protein WLIM1 [K09377]
- 131605152: LIM domain-containing protein WLIM1-like [K09377]
- 131618343: LIM domain-containing protein PLIM2b-like [K09377]
- 131622373: LIM domain-containing protein WLIM1-like [K09377]
- 131635774: LIM domain-containing protein PLIM2b-like [K09377]
- 131643380: LIM domain-containing protein WLIM1-like [K09377]
- 131643395: LIM domain-containing protein WLIM1-like isoform X1 [K09377]
- 131661243: uncharacterized protein LOC131661243 [K09377]
- 131661927: LIM domain-containing protein WLIM2a-like [K09377]
- 131610580: F-actin-capping protein subunit alpha [K10364]
- 131616786: SUN domain-containing protein 1-like [K19347]
- 131627183: SUN domain-containing protein 1-like [K19347]

This pathway is Cytoskeleton in muscle cells - Vicia villosa (hairy vetch).
KEGG pathway vvo04820
Class: Cellular Processes > Cell motility
